Organism: Oryza nivara

Inferred computationally, by protein orthology, from the curated rice pathway; names of forms and residue numbers follow that pathway's proteins.

Steps:

1. (-)-(4S)-limonene synthase
Equation: GPP -> (-)-limonene + PPi
Location: plastid stroma
Catalyst: (4S)-limonene synthase, (4S)-limonene synthase activity (EC 4.2.3.16)
Where:
  GPP = geranyl diphosphate
  (-)-limonene = (4S)-limonene
  (4S)-limonene synthase = any of ONIVA01G00520, ONIVA01G27370

Participating genes (2): ONIVA01G00520, ONIVA01G27370

These steps make up the pathway: Oleoresin monoterpene volatiles biosynthesis
Plant Reactome R-ONI-1119593; GO: monoterpene biosynthetic process (GO:0043693)

Part of: Secondary metabolism